Protein export - Microbacterium plantarum
KEGG pathway mpln03060
Organism: Microbacterium plantarum (Prokaryotes > Bacteria > Actinomycetota > Microbacterium)
Derived from the reference map by orthology, which does not show that the pathway is active here.
Only part of this genome's gene assignments is listed here.
Class: Genetic Information Processing > Folding, sorting and degradation

Genes
* ffs (VC184_04515): signal recognition particle 4.5S RNA [K01983]
* secA (VC184_11925): preprotein translocase subunit SecA [K03070; EC 7.4.2.8]
* secE (VC184_03960): preprotein translocase subunit SecE [K03073]
* secF (VC184_06290): preprotein translocase subunit SecF [K03074]
* secG (VC184_05660): preprotein translocase subunit SecG [K03075]
* secY (VC184_13890): preprotein translocase subunit SecY [K03076]
* lepB (VC184_07085): signal peptidase I [K03100; EC 3.4.21.89]
* ffh (VC184_07040): signal recognition particle subunit SRP54 [K03106; EC 3.6.5.4]
* ftsY (VC184_07010): fused signal recognition particle receptor [K03110]
* tatC (VC184_07875): sec-independent protein translocase protein TatC [K03118]
* yidC (VC184_03330): YidC/Oxa1 family membrane protein insertase [K03217]
* yidC (VC184_16315): YidC/Oxa1 family membrane protein insertase [K03217]
